RNA polymerase - Actinobacteria bacterium
KEGG pathway abai03020
Organism: Actinobacteria bacterium (Prokaryotes > Bacteria > Actinomycetota > unclassified Actinomycetes)
Projected from a reference pathway through KEGG orthologs, so not all of it need apply to this organism.
Only part of this genome's gene assignments is listed here.
Class: Genetic Information Processing > Transcription

[Genes]
IMCC26256_112079: DNA-directed RNA polymerase subunit alpha [K03040; EC 2.7.7.6]
IMCC26256_112159: DNA-directed RNA polymerase, beta subunit [K03043; EC 2.7.7.6]
IMCC26256_112158: DNA-directed RNA polymerase, beta' subunit, predominant form [K03046; EC 2.7.7.6]
IMCC26256_111034: DNA-directed RNA polymerase, omega subunit [K03060; EC 2.7.7.6]
